Tryptophan metabolism in unclassified Marvinbryantia (metagenomic species pangenome msp_0181)
Subsystem of Gut microbiome atlas model msp_0181, a genome-scale metabolic model of unclassified Marvinbryantia (metagenomic species pangenome msp_0181). It holds 6 reactions.
The model file names no subsystems; reactions are grouped by the subsystem or pathway that their identifiers have in BiGG, VMH, KEGG or MetaCyc, so a group may be only a fragment of its pathway.

- H2O + Formylanthranilate ⇌ Formate + H+ + Anthranilate in the cytosol. N-Formylanthranilate amidohydrolase (EC 3.5.1.9), no gene assigned.
- H2O + N-Formylkynurenine ⇌ Formate + H+ + L-Kynurenine in the cytosol. N-Formyl-L-kynurenine amidohydrolase (EC 3.5.1.9), no gene assigned.
- H2O + 5-Hydroxy-N-formylkynurenine ⇌ Formate + H+ + 5-Hydroxykynurenine in the cytosol. Aryl-formylamine amidohydrolase (EC 3.5.1.9), no gene assigned.
- H2O + NAD + Indoleacetaldehyde → NADH + 2 H+ + Indoleacetate in the cytosol. Indole-3-acetaldehyde:NAD+ oxidoreductase (EC 1.2.1.3), no gene assigned.
- 2 H2O + 3-Indoleacetonitrile ⇌ NH3 + Indoleacetate in the cytosol. 3-Indoleacetonitrile aminohydrolase (EC 3.5.5.1), no gene assigned.
- H2O + NAD + 5-Hydroxyindoleacetaldehyde → NADH + 2 H+ + 5-Hydroxyindoleacetate in the cytosol. 5-Hydroxyindoleacetaldehyde:NAD+ oxidoreductase (EC 1.2.1.3), no gene assigned.